One subsystem of AGORA2 Blautia wexlerae ERR2230049, a genome-scale metabolic model of Blautia wexlerae ERR2230049, version 2.01: 13 reactions and 1 gene.

1. Chorismate pyruvate lyase, EC 4.1.3.40
   chorismate -> 4-hydroxybenzoate + Pyruvate  (cytosol)
   MetaNetX MNXR1161

2. Hydroxybenzoate octaprenyltransferase, EC 2.5.1.39
   4-hydroxybenzoate + all-trans-Octaprenyl diphosphate -> 3-Octaprenyl-4-hydroxybenzoate + Diphosphate  (cytosol)
   MetaNetX MNXR55621

3. Octaprenyl-hydroxybenzoate decarboxylase, EC 4.1.1.-
   3-Octaprenyl-4-hydroxybenzoate + H+ -> 2-Octaprenylphenol + CO2  (cytosol)
   Genes: ERR2230049.contigs.RAST.CDS.130
   MetaNetX MNXR3978

4. 2-Octaprenylphenol hydroxylase (anaerobic)
   2-Octaprenylphenol + 2 ATP + 3 H2O + NAD+ -> 2-Octaprenyl-6-hydroxyphenol + 2 ADP + 3 H+ + NADH + 2 phosphate  (cytosol)
   MetaNetX MNXR3981

5. 2-octaprenyl-6-hydroxyphenol methylase, EC 2.1.1.222, 2.1.1.64
   2-Octaprenyl-6-hydroxyphenol + S-Adenosyl-L-methionine -> 2-Octaprenyl-6-methoxyphenol + S-Adenosyl-L-homocysteine + H+  (cytosol)
   MetaNetX MNXR3953

6. 2-octaprenyl-6-methoxyphenol hydroxylase (anaerobic), EC 1.14.13.-
   2-Octaprenyl-6-methoxyphenol + 2 ATP + 3 H2O + NAD+ -> 2-Octaprenyl-6-methoxy-1,4-benzoquinol + 2 ADP + 3 H+ + NADH + 2 phosphate  (cytosol)

7. 2-Octaprenyl-6-methoxy-benzoquinol methylase, EC 2.1.1.201
   2-Octaprenyl-6-methoxy-1,4-benzoquinol + S-Adenosyl-L-methionine -> 2-Octaprenyl-3-methyl-6-methoxy- 1,4-benzoquinol + S-Adenosyl-L-homocysteine + H+  (cytosol)
   MetaNetX MNXR69584

8. 2-Octaprenyl-3-methyl-6-methoxy-1,4-benzoquinol hydroxylase (anaerobic), EC 1.14.13.-
   2-Octaprenyl-3-methyl-6-methoxy- 1,4-benzoquinol + 2 ATP + 3 H2O + NAD+ -> 2-Octaprenyl-3-methyl-5-hydroxy-6-methoxy-1,4-benzoquinol + 2 ADP + 3 H+ + NADH + 2 phosphate  (cytosol)
   MetaNetX MNXR69587

9. 3-Dimethylubiquinonol 3-methyltransferase, EC 2.1.1.64
   2-Octaprenyl-3-methyl-5-hydroxy-6-methoxy-1,4-benzoquinol + S-Adenosyl-L-methionine -> S-Adenosyl-L-homocysteine + H+ + Ubiquinol-8  (cytosol)
   MetaNetX MNXR1632

10. S-adenosylmethione:2-demthylmenaquinone methyltransferase (menaquinone 7), reversed, EC 2.1.1.163
   S-Adenosyl-L-homocysteine + H+ + Menaquinone 7 -> 2-Demethylmenaquinone 7 + S-Adenosyl-L-methionine  (cytosol)
   MetaNetX MNXR81103

11. 1,4-dihydroxy-2-naphthoate polyprenyltransferase, EC 2.5.1.74
   2-Demethylmenaquinone 7 + CO2 + NADH + Diphosphate -> 1,4-Dihydroxy-2-naphthoate + all-trans-Heptaprenyl diphosphate + NAD+  (cytosol)
   MetaNetX MNXR79883

12. 1,4-dihydroxy-2-naphthoate octaprenyltransferase, EC 2.5.1.74
   1,4-Dihydroxy-2-naphthoate + H+ + all-trans-Octaprenyl diphosphate -> 2-Demethylmenaquinol 8 + CO2 + Diphosphate  (cytosol)
   MetaNetX MNXR55224

13. S-adenosylmethione:2-demthylmenaquinole methyltransferase (menaquinone 8), EC 2.1.1.163
   2-Demethylmenaquinol 8 + S-Adenosyl-L-methionine -> S-Adenosyl-L-homocysteine + H+ + Menaquinol 8  (cytosol)
   MetaNetX MNXR710

Subsystem: Ubiquinone and other terpenoid-quinone biosynthesis